Lj3g3v0948220 targets (part 1 of 2)
Lotus japonicus, PlantRegMap

Method: promoter scan with the factor's binding motif, no further support

Genes with the motif in their promoter (2296):
Lj2g3v1647850 Lj0g3v0080589 Lj2g3v2889800 Lj1g3v4484100 Lj1g3v4727870 Lj0g3v0135469 Lj4g3v2963450 Lj0g3v0157609 Lj1g3v1786320 Lj0g3v0069939 Lj0g3v0264279 Lj0g3v0202929 Lj0g3v0116889 Lj6g3v2193640 Lj5g3v1427590 Lj3g3v0549670 Lj2g3v0914780 Lj3g3v1581610 Lj1g3v4419880 Lj6g3v1880260 Lj0g3v0153979 Lj1g3v2296450 Lj6g3v0057880 Lj3g3v1666240 Lj0g3v0229109
Lj0g3v0158199 Lj0g3v0288799 Lj0g3v0149959 Lj0g3v0036699 Lj3g3v0718690 Lj1g3v2581000 Lj1g3v1375610 Lj1g3v4805270 Lj4g3v0177590 Lj3g3v1011070 Lj0g3v0269169 Lj5g3v1208440 Lj2g3v0571610 Lj0g3v0066299 Lj0g3v0258619 Lj6g3v2007170 Lj2g3v0914770 Lj0g3v0058959 Lj1g3v2300710 Lj2g3v3007390 Lj3g3v1143740 Lj0g3v0007929 Lj2g3v0167050 Lj1g3v2596940 Lj5g3v0659430
Lj0g3v0095579 Lj0g3v0137569 Lj2g3v0854110 Lj2g3v2647190 Lj2g3v1338940 Lj0g3v0185919 Lj4g3v2263870 Lj1g3v1441380 Lj6g3v1753190 Lj0g3v0178669 Lj6g3v1318440 Lj1g3v3902490 Lj5g3v1811580 Lj0g3v0122079 Lj3g3v3639920 Lj4g3v0409510 Lj3g3v3752220 Lj1g3v4804210 Lj0g3v0152359 Lj5g3v0710860 Lj0g3v0172709 Lj0g3v0217629 Lj0g3v0170969 Lj6g3v0481940 Lj4g3v1327570
Lj4g3v1635240 Lj6g3v0528540 Lj4g3v0338110 Lj2g3v1647780 Lj4g3v0620670 Lj0g3v0012449 Lj2g3v2899980 Lj3g3v0681780 Lj4g3v2176090 Lj6g3v1787840 Lj1g3v4863150 Lj0g3v0180429 Lj3g3v3236530 Lj4g3v1335430 Lj5g3v0704370 Lj1g3v3846940 Lj0g3v0207789 Lj1g3v0604800 Lj0g3v0107389 Lj6g3v0755270 Lj0g3v0107329 Lj0g3v0096649 Lj0g3v0059509 Lj2g3v2002640 Lj3g3v0424160
Lj5g3v1815210 Lj0g3v0108499 Lj6g3v1318380 Lj0g3v0085849 Lj1g3v0129200 Lj0g3v0128029 Lj1g3v1073600 Lj2g3v1599820 Lj2g3v2017700 Lj6g3v1333240 Lj0g3v0242169 Lj5g3v1014840 Lj2g3v1438370 Lj2g3v0741970 Lj5g3v0359940 Lj4g3v1050040 Lj0g3v0074109 Lj3g3v2662130 Lj1g3v4753140 Lj4g3v2140040 Lj5g3v0659800 Lj5g3v1873000 Lj0g3v0210039 Lj5g3v0410330 Lj1g3v4317510
Lj0g3v0007039 Lj0g3v0118019 Lj4g3v0643800 Lj0g3v0088779 Lj0g3v0014199 Lj5g3v1962300 Lj2g3v0632730 Lj0g3v0284259 Lj0g3v0082919 Lj5g3v1627870 Lj0g3v0113169 Lj4g3v0620680 Lj0g3v0091139 Lj6g3v0574850 Lj1g3v5048290 Lj0g3v0166909 Lj2g3v1278950 Lj0g3v0262299 Lj1g3v1784260 Lj0g3v0162969 Lj6g3v0775950 Lj5g3v2241270 Lj0g3v0258019 Lj6g3v2218780 Lj0g3v0104909
Lj5g3v0691270 Lj4g3v1273400 Lj5g3v1602450 Lj0g3v0230519 Lj4g3v0770790 Lj5g3v0144440 Lj2g3v0263510 Lj3g3v2785710 Lj0g3v0035589 Lj1g3v5062460 Lj0g3v0020439 Lj0g3v0249019 Lj0g3v0059489 Lj2g3v1561930 Lj6g3v2206930 Lj3g3v0614840 Lj4g3v3099550 Lj0g3v0094799 Lj5g3v1463390 Lj3g3v2362140 Lj5g3v0670570 Lj0g3v0026769 Lj1g3v1662390 Lj0g3v0238859 Lj6g3v0775960
Lj1g3v4955450 Lj2g3v1671000 Lj6g3v1442300 Lj2g3v2083340 Lj6g3v0585690 Lj5g3v1003300 Lj0g3v0048509 Lj0g3v0174499 Lj6g3v1692390 Lj3g3v2948590 Lj1g3v0294700 Lj0g3v0038189 Lj5g3v1015380 Lj0g3v0175319 Lj4g3v2020470 Lj5g3v1168390 Lj1g3v4528460 Lj2g3v0636400 Lj1g3v1785470 Lj0g3v0048369 Lj4g3v1389170 Lj1g3v3580320 Lj4g3v3015120 Lj1g3v2626190 Lj0g3v0255999
Lj6g3v0927130 Lj3g3v1314810 Lj4g3v1880920 Lj3g3v0964340 Lj6g3v0869180 Lj5g3v1401630 Lj3g3v1775190 Lj4g3v0631120 Lj5g3v1875240 Lj0g3v0251709 Lj2g3v2807720 Lj2g3v0636170 Lj3g3v1011080 Lj0g3v0193249 Lj5g3v0529240 Lj4g3v1062290 Lj3g3v0938100 Lj3g3v1130050 Lj1g3v4954980 Lj1g3v3170110 Lj4g3v0986760 Lj0g3v0074219 Lj4g3v2139170 Lj0g3v0269979 Lj3g3v0821340
Lj4g3v1202110 Lj3g3v2995660 Lj2g3v0932890 Lj1g3v2839200 Lj5g3v0975890 Lj1g3v0841470 Lj3g3v2188140 Lj4g3v0149360 Lj3g3v0893760 Lj0g3v0058519 Lj0g3v0271589 Lj6g3v0936970 Lj3g3v1297270 Lj2g3v1201230 Lj0g3v0245029 Lj0g3v0226589 Lj4g3v1721940 Lj0g3v0084609 Lj1g3v4419900 Lj2g3v0932800 Lj1g3v3558150 Lj5g3v2112160 Lj0g3v0075469 Lj2g3v3224510 Lj3g3v0514060
Lj2g3v0249870 Lj5g3v0867060 Lj4g3v1330160 Lj2g3v1659410 Lj2g3v1575420 Lj0g3v0266439 Lj1g3v4804220 Lj6g3v1826350 Lj1g3v3557110 Lj3g3v1378400 Lj5g3v0962360 Lj0g3v0249909 Lj3g3v2185870 Lj3g3v2691760 Lj6g3v1984410 Lj4g3v1288520 Lj2g3v0793710 Lj2g3v1058250 Lj0g3v0173729 Lj1g3v2626110 Lj1g3v4288780 Lj0g3v0018919 Lj4g3v0631050 Lj3g3v2443250 Lj2g3v3199560
Lj1g3v1220260 Lj1g3v2011900 Lj0g3v0245929 Lj1g3v4289110 Lj2g3v1415080 Lj3g3v2850100 Lj1g3v0261800 Lj4g3v2824380 Lj0g3v0088869 Lj5g3v0296100 Lj1g3v3580340 Lj0g3v0180039 Lj6g3v0857780 Lj4g3v2511780 Lj1g3v1478300 Lj3g3v0966500 Lj0g3v0040829 Lj2g3v1068940 Lj0g3v0081169 Lj1g3v0726950 Lj3g3v3085510 Lj0g3v0055459 Lj0g3v0140669 Lj4g3v0341080 Lj2g3v2971720
Lj5g3v1749290 Lj4g3v0147800 Lj6g3v1742810 Lj2g3v1182680 Lj1g3v2374810 Lj3g3v0744810 Lj4g3v1724020 Lj1g3v1147540 Lj0g3v0050489 Lj5g3v0614780 Lj4g3v2604480 Lj1g3v4554720 Lj6g3v0727720 Lj3g3v1340400 Lj2g3v0635120 Lj2g3v1024220 Lj0g3v0121949 Lj3g3v2027480 Lj0g3v0097759 Lj3g3v3639480 Lj1g3v4579580 Lj1g3v2841320 Lj0g3v0255559 Lj0g3v0185379 Lj6g3v0003440
Lj3g3v1933120 Lj0g3v0266589 Lj2g3v1392660 Lj4g3v1000040 Lj4g3v2928740 Lj0g3v0193869 Lj6g3v1442310 Lj1g3v3835700 Lj0g3v0147869 Lj2g3v0741950 Lj0g3v0005599 Lj4g3v1037740 Lj0g3v0247569 Lj0g3v0063149 Lj4g3v2376110 Lj1g3v1134040 Lj4g3v2679630 Lj2g3v2124240 Lj3g3v2785700 Lj1g3v0114240 Lj0g3v0116579 Lj4g3v2376220 Lj2g3v1280040 Lj3g3v1297280 Lj2g3v0878900
Lj0g3v0093729 Lj5g3v0747200 Lj0g3v0130459 Lj2g3v1984600 Lj1g3v4863060 Lj6g3v1088990 Lj0g3v0016309 Lj0g3v0273619 Lj2g3v3337440 Lj4g3v0485400 Lj0g3v0265729 Lj3g3v0462280 Lj0g3v0255329 Lj2g3v2560090 Lj3g3v0028600 Lj2g3v2017610 Lj1g3v4549040 Lj4g3v0485910 Lj0g3v0236209 Lj1g3v3902670 Lj1g3v2068830 Lj5g3v2288550 Lj3g3v1010920 Lj4g3v0282370 Lj5g3v1517790
Lj6g3v1078630 Lj0g3v0184419 Lj1g3v3182260 Lj3g3v2040010 Lj3g3v2809690 Lj0g3v0193669 Lj5g3v2288950 Lj0g3v0182329 Lj0g3v0068349 Lj5g3v1497960 Lj1g3v3689950 Lj0g3v0256429 Lj4g3v2799410 Lj0g3v0249439 Lj0g3v0265299 Lj0g3v0005379 Lj4g3v1073530 Lj0g3v0032689 Lj2g3v1069340 Lj5g3v2060770 Lj2g3v3188380 Lj1g3v2625930 Lj0g3v0188559 Lj6g3v0040360 Lj0g3v0017429
Lj0g3v0061099 Lj1g3v0987660 Lj0g3v0226509 Lj1g3v4912210 Lj0g3v0018179 Lj0g3v0147579 Lj0g3v0084369 Lj0g3v0254999 Lj2g3v1984930 Lj2g3v0912000 Lj0g3v0144089 Lj0g3v0263649 Lj0g3v0241339 Lj6g3v1249620 Lj1g3v1464130 Lj0g3v0266329 Lj4g3v1331720 Lj0g3v0166979 Lj2g3v1168850 Lj4g3v0445440 Lj2g3v1377650 Lj4g3v2139180 Lj3g3v0743560 Lj4g3v0336370 Lj2g3v2002730
Lj0g3v0268419 Lj1g3v1148650 Lj2g3v0177200 Lj0g3v0017469 Lj1g3v4729210 Lj5g3v0780720 Lj0g3v0118659 Lj4g3v0668400 Lj3g3v3541710 Lj5g3v1062540 Lj1g3v3580370 Lj0g3v0008919 Lj3g3v0938090 Lj0g3v0042149 Lj2g3v1338730 Lj6g3v1932840 Lj0g3v0016109 Lj1g3v1148640 Lj0g3v0200269 Lj2g3v3372980 Lj4g3v1329740 Lj5g3v0975940 Lj6g3v1392540 Lj3g3v2742960 Lj0g3v0142779
Lj0g3v0057909 Lj0g3v0040689 Lj3g3v2004950 Lj0g3v0024119 Lj6g3v2193590 Lj0g3v0096899 Lj0g3v0288029 Lj0g3v0207019 Lj1g3v2580740 Lj4g3v0633510 Lj5g3v1872930 Lj4g3v2215590 Lj3g3v0932390 Lj0g3v0185149 Lj2g3v2326330 Lj1g3v3767070 Lj0g3v0056489 Lj0g3v0222539 Lj4g3v1273840 Lj6g3v1382400 Lj3g3v2577210 Lj3g3v0950750 Lj1g3v4763820 Lj0g3v0092069 Lj2g3v1549610
Lj2g3v0308670 Lj3g3v0461090 Lj0g3v0212509 Lj2g3v0766630 Lj2g3v2087670 Lj1g3v1112790 Lj1g3v3556940 Lj0g3v0009809 Lj1g3v2482450 Lj0g3v0008349 Lj1g3v3580660 Lj3g3v0392780 Lj4g3v2951190 Lj0g3v0016339 Lj3g3v2027210 Lj0g3v0274549 Lj2g3v0738560 Lj5g3v0841190 Lj6g3v0920130 Lj4g3v2678610 Lj0g3v0116529 Lj0g3v0095989 Lj0g3v0160719 Lj3g3v2693350 Lj1g3v4579480
Lj0g3v0121519 Lj2g3v1226740 Lj6g3v1887970 Lj2g3v0301190 Lj1g3v4763990 Lj2g3v0856520 Lj1g3v3330510 Lj4g3v0630810 Lj1g3v4590860 Lj2g3v1984690 Lj6g3v1382180 Lj5g3v1303530 Lj5g3v1359430 Lj0g3v0113059 Lj0g3v0017229 Lj2g3v0878950 Lj5g3v0186680 Lj5g3v1017010 Lj4g3v0336830 Lj1g3v3716740 Lj4g3v1983670 Lj6g3v0435110 Lj1g3v3904320 Lj4g3v0450910 Lj2g3v1728770
Lj5g3v2292630 Lj4g3v2618510 Lj6g3v1984540 Lj0g3v0008459 Lj2g3v0632400.2 Lj5g3v0068790 Lj4g3v0772160 Lj2g3v1014310 Lj4g3v1335120 Lj1g3v2430820 Lj0g3v0191589 Lj0g3v0039659 Lj0g3v0039539 Lj5g3v1533510 Lj3g3v2707730 Lj0g3v0275979 Lj1g3v4118220.3 Lj1g3v3648780 Lj3g3v2993390 Lj1g3v4999580 Lj0g3v0131129 Lj0g3v0070009 Lj1g3v0084790 Lj1g3v0295730 Lj3g3v0821270
Lj3g3v2210340 Lj5g3v0483850 Lj0g3v0080629 Lj5g3v0254490 Lj0g3v0124199 Lj4g3v0654500 Lj3g3v0306870 Lj0g3v0021859 Lj2g3v1080710 Lj5g3v0122180 Lj0g3v0243129 Lj1g3v0244480 Lj4g3v3111690 Lj6g3v0410610 Lj0g3v0165069 Lj1g3v2580620 Lj4g3v1881820 Lj3g3v2283440 Lj0g3v0214229 Lj0g3v0014209 Lj2g3v2876130 Lj1g3v4830440 Lj1g3v2941910 Lj1g3v2373680 Lj0g3v0128059
Lj5g3v1925220 Lj2g3v0776950 Lj0g3v0152959 Lj0g3v0048359 Lj0g3v0239909 Lj3g3v1770610 Lj2g3v1226760 Lj1g3v2374820 Lj2g3v1196760 Lj2g3v2002180 Lj0g3v0058529 Lj4g3v0412740 Lj0g3v0056099 Lj0g3v0272539 Lj2g3v2125170 Lj1g3v1303730 Lj0g3v0216999 Lj0g3v0284349 Lj0g3v0006169 Lj0g3v0118749 Lj5g3v0526550 Lj0g3v0081719 Lj6g3v2274470 Lj0g3v0146089 Lj4g3v1614680
Lj3g3v1487100 Lj1g3v2265100 Lj1g3v1786390 Lj0g3v0073619 Lj1g3v3975780 Lj0g3v0234439 Lj5g3v2302790 Lj0g3v0012119 Lj0g3v0156689 Lj3g3v1982310 Lj1g3v2535020 Lj1g3v0604980 Lj0g3v0014689 Lj0g3v0261829 Lj3g3v1112990 Lj4g3v1330560 Lj5g3v0855870 Lj1g3v4753320 Lj0g3v0188469 Lj0g3v0275819 Lj2g3v0549960 Lj0g3v0127449 Lj0g3v0274609 Lj0g3v0089459.2 Lj4g3v2139260
Lj0g3v0151179 Lj6g3v1966440 Lj0g3v0114009 Lj0g3v0136949 Lj0g3v0187759 Lj1g3v1181900 Lj0g3v0244129 Lj6g3v1093600 Lj0g3v0034269 Lj5g3v1695660 Lj1g3v4528550 Lj4g3v2628720 Lj0g3v0212359 Lj1g3v3438820 Lj2g3v3341840 Lj6g3v0920730 Lj0g3v0219959 Lj3g3v2552390 Lj3g3v1789220 Lj1g3v0270400 Lj2g3v0484920 Lj4g3v2618540 Lj2g3v3133590 Lj0g3v0128359 Lj0g3v0224539
Lj0g3v0068139 Lj4g3v1881840 Lj5g3v1927340 Lj2g3v1014360 Lj3g3v0595280 Lj3g3v3176260 Lj0g3v0213629 Lj0g3v0157659 Lj0g3v0032559 Lj0g3v0253499 Lj6g3v0920170 Lj5g3v0670430 Lj1g3v3063970 Lj0g3v0219729 Lj6g3v0144940 Lj0g3v0034489 Lj0g3v0260029 Lj6g3v1491430 Lj5g3v0875350 Lj6g3v0527170 Lj4g3v3002550 Lj0g3v0114579 Lj0g3v0106399 Lj0g3v0018129 Lj6g3v1753290
Lj4g3v0485380 Lj2g3v0911830 Lj3g3v3132900 Lj4g3v1983230 Lj0g3v0071309 Lj1g3v4590840 Lj5g3v1145120 Lj6g3v1481370 Lj0g3v0002679 Lj3g3v2318200 Lj6g3v2044610 Lj4g3v2294470 Lj1g3v4447010 Lj2g3v3337320 Lj3g3v2247060 Lj6g3v1878770 Lj4g3v1120510 Lj0g3v0091129 Lj3g3v2809610 Lj2g3v2017320 Lj0g3v0022719 Lj4g3v1212480 Lj2g3v2001610 Lj3g3v2040170 Lj1g3v1091540
Lj3g3v3033140 Lj4g3v0338300 Lj6g3v0440050 Lj3g3v0336730 Lj1g3v4327740 Lj4g3v0282360 Lj3g3v0461610 Lj0g3v0211139 Lj3g3v3085530 Lj0g3v0188129 Lj1g3v3975080 Lj4g3v0153680 Lj0g3v0016329 Lj4g3v3114730 Lj4g3v2369440 Lj4g3v2860570 Lj1g3v1526040 Lj0g3v0006879 Lj2g3v1670890 Lj4g3v1399730 Lj0g3v0048049 Lj1g3v2183120 Lj0g3v0138039 Lj1g3v2834940 Lj4g3v1561710
Lj3g3v2042220 Lj1g3v0261830 Lj0g3v0231239 Lj1g3v4449180 Lj0g3v0188239 Lj0g3v0215519 Lj6g3v1969170 Lj5g3v1654150 Lj5g3v1939450 Lj3g3v0966060 Lj5g3v0112010 Lj3g3v2318330 Lj4g3v1313820 Lj1g3v2155530 Lj0g3v0041099 Lj1g3v0162590 Lj1g3v0415500 Lj0g3v0083729 Lj0g3v0249529 Lj2g3v0044910 Lj2g3v2904570 Lj5g3v1699290 Lj2g3v3337430 Lj3g3v1487110 Lj3g3v2272420
Lj0g3v0179039 Lj3g3v1487170 Lj5g3v2112030 Lj0g3v0096819 Lj0g3v0058539 Lj4g3v0282380 Lj1g3v4954990 Lj1g3v2994560 Lj4g3v0450210 Lj0g3v0032149 Lj4g3v2336850 Lj0g3v0056119 Lj0g3v0184029 Lj1g3v3171160 Lj4g3v2003020 Lj3g3v3752180 Lj5g3v0988590 Lj1g3v1785930 Lj5g3v1412750 Lj0g3v0110369 Lj0g3v0164579 Lj1g3v3438830 Lj0g3v0268029 Lj0g3v0035609 Lj0g3v0004899
Lj2g3v1022090 Lj6g3v2218350 Lj6g3v1091180 Lj4g3v2172480 Lj6g3v0925810 Lj0g3v0282409 Lj1g3v1918070 Lj1g3v1364500 Lj0g3v0036349 Lj0g3v0249919 Lj1g3v4957660 Lj1g3v3313160 Lj1g3v0261820 Lj6g3v0925930 Lj0g3v0223609 Lj0g3v0279329 Lj0g3v0106389 Lj1g3v4059170 Lj0g3v0221339 Lj2g3v2843480 Lj0g3v0106739 Lj3g3v0917070 Lj4g3v0448950 Lj3g3v0428630 Lj0g3v0018189
Lj3g3v0683910 Lj1g3v4763810 Lj0g3v0155419 Lj0g3v0063929 Lj0g3v0164659 Lj5g3v1094990 Lj1g3v3438890 Lj1g3v4753110 Lj0g3v0059459 Lj1g3v4382280 Lj0g3v0019109 Lj1g3v3077200 Lj4g3v0177630 Lj1g3v1788010 Lj1g3v0084780 Lj4g3v1845690 Lj4g3v1388430 Lj2g3v2336360 Lj6g3v0925910 Lj2g3v3220790 Lj2g3v3224470 Lj1g3v1809930 Lj0g3v0093059 Lj0g3v0015579 Lj1g3v2597970
Lj0g3v0258009 Lj2g3v1573020 Lj3g3v3441340 Lj0g3v0003359 Lj3g3v2532280 Lj3g3v2995950 Lj4g3v0149140 Lj0g3v0097469 Lj6g3v2193390 Lj1g3v5062710 Lj0g3v0023359 Lj1g3v0627620 Lj0g3v0111169 Lj0g3v0163089 Lj5g3v0614900 Lj0g3v0172259 Lj3g3v0826090 Lj1g3v3891900 Lj2g3v2522140 Lj0g3v0043549 Lj0g3v0132499 Lj0g3v0091329 Lj0g3v0006979 Lj1g3v1821090 Lj3g3v2691750
Lj0g3v0254779 Lj5g3v1117150 Lj1g3v3974890 Lj1g3v4590850.2 Lj3g3v1545550 Lj0g3v0117619 Lj3g3v1113310 Lj0g3v0273769 Lj0g3v0137499 Lj0g3v0281999 Lj5g3v0528970 Lj6g3v0777300 Lj5g3v1973380 Lj2g3v1645520 Lj1g3v4753130 Lj2g3v3319250 Lj4g3v0445450 Lj1g3v3754800 Lj2g3v0000140 Lj0g3v0108089 Lj0g3v0008139 Lj0g3v0023039 Lj2g3v1069300 Lj4g3v0512340 Lj0g3v0198779
Lj5g3v0540000 Lj1g3v2536130 Lj0g3v0004309 Lj0g3v0196179 Lj3g3v2318020 Lj1g3v0129450 Lj0g3v0252679 Lj0g3v0277139 Lj1g3v4790910 Lj0g3v0251319 Lj0g3v0248339 Lj4g3v2227890 Lj1g3v1357900 Lj0g3v0194799 Lj4g3v0485850 Lj0g3v0072899 Lj0g3v0184659 Lj0g3v0275679 Lj0g3v0172219 Lj0g3v0175709 Lj3g3v1931830 Lj0g3v0071949 Lj5g3v0296270 Lj0g3v0180399 Lj2g3v3109550
Lj1g3v3231340 Lj0g3v0254309 Lj0g3v0256609 Lj1g3v4694390 Lj0g3v0114079 Lj0g3v0131479 Lj3g3v1101640 Lj0g3v0038849 Lj4g3v1034360 Lj2g3v0635130 Lj2g3v3224230 Lj0g3v0074849 Lj2g3v2540620 Lj0g3v0167249 Lj3g3v2314190 Lj2g3v0946330 Lj0g3v0187289 Lj6g3v0586860 Lj2g3v2541790 Lj3g3v1800470 Lj6g3v2078210 Lj0g3v0263809 Lj2g3v2293710 Lj1g3v4129300 Lj0g3v0090829
Lj0g3v0067179 Lj0g3v0165599 Lj0g3v0104669 Lj6g3v0635220 Lj4g3v2265240 Lj1g3v2124770 Lj1g3v1183610 Lj0g3v0273359 Lj0g3v0143379 Lj1g3v0295740 Lj3g3v1956730 Lj0g3v0248939 Lj1g3v3690310 Lj2g3v2125330 Lj3g3v3668680 Lj1g3v2035220 Lj5g3v1003230 Lj0g3v0185779 Lj4g3v0975550 Lj4g3v0877680 Lj5g3v1131770 Lj0g3v0193559 Lj3g3v0681670 Lj3g3v0766020 Lj0g3v0040899
Lj0g3v0177929 Lj5g3v0526400 Lj1g3v3716650 Lj1g3v3597080 Lj5g3v1699360 Lj0g3v0217259 Lj5g3v1537630 Lj0g3v0259309 Lj0g3v0243669 Lj1g3v4699740 Lj3g3v3337810 Lj3g3v0895930 Lj1g3v2625920 Lj2g3v0062150 Lj0g3v0081829 Lj3g3v0462010 Lj3g3v2809100 Lj0g3v0282949 Lj2g3v0509090 Lj0g3v0186179 Lj3g3v1378240 Lj2g3v3339250 Lj0g3v0233379 Lj1g3v0411310 Lj4g3v1708640
Lj3g3v3639420 Lj4g3v0768680 Lj3g3v2838450 Lj2g3v1242370 Lj4g3v1097270 Lj0g3v0075919 Lj5g3v0614250 Lj6g3v2274770 Lj2g3v0912020 Lj5g3v1853470 Lj1g3v3690180 Lj0g3v0020039 Lj6g3v1643270 Lj6g3v1392450 Lj1g3v4692980 Lj4g3v2691800 Lj4g3v0756950 Lj1g3v0395890 Lj3g3v0065560 Lj3g3v0797400 Lj4g3v3114880 Lj0g3v0082119 Lj1g3v5034570 Lj0g3v0222609 Lj0g3v0163239
Lj0g3v0020989 Lj5g3v0109890 Lj5g3v1889590 Lj3g3v0719980 Lj4g3v0486230 Lj5g3v2088330 Lj0g3v0127679 Lj3g3v0718590 Lj0g3v0018139 Lj3g3v0429500 Lj2g3v0266440 Lj0g3v0069979 Lj6g3v1093280 Lj4g3v2215180 Lj3g3v2317900 Lj3g3v1133710 Lj4g3v2213660 Lj1g3v2098340 Lj1g3v2580600 Lj5g3v0875780 Lj1g3v1112830 Lj6g3v2272090 Lj3g3v2995760 Lj5g3v0108730 Lj1g3v3329770
Lj0g3v0235759 Lj3g3v0116140 Lj0g3v0078989 Lj0g3v0184569 Lj1g3v1596910 Lj0g3v0005359 Lj0g3v0171889 Lj1g3v1039390 Lj1g3v3300040 Lj4g3v0575430 Lj2g3v0934090 Lj5g3v2169530 Lj2g3v0043640 Lj0g3v0059839 Lj1g3v0806460 Lj6g3v2006450 Lj0g3v0208389 Lj0g3v0039119 Lj3g3v0755490 Lj0g3v0184929 Lj1g3v0318150 Lj4g3v0668150 Lj1g3v4382270 Lj1g3v0318530 Lj1g3v3329460
Lj0g3v0038959 Lj0g3v0215159 Lj0g3v0014679 Lj4g3v1534910 Lj5g3v1759370 Lj2g3v2124190 Lj4g3v2846350 Lj1g3v1090940 Lj2g3v1659420 Lj3g3v1642060 Lj4g3v2689670 Lj4g3v2121790 Lj5g3v0186670 Lj3g3v1729140 Lj4g3v2253460 Lj0g3v0097209 Lj4g3v2824390 Lj1g3v1784210 Lj2g3v0636350 Lj0g3v0077759 Lj0g3v0188449 Lj1g3v2811640 Lj3g3v0719890 Lj3g3v3360930 Lj0g3v0171039
Lj1g3v0411370 Lj5g3v0473770 Lj0g3v0089729 Lj0g3v0228209 Lj0g3v0288209 Lj5g3v0855840 Lj0g3v0196189 Lj1g3v1386870 Lj6g3v0056720 Lj2g3v1734730 Lj1g3v1597990 Lj0g3v0131089 Lj3g3v0594250 Lj1g3v0913230 Lj3g3v2888610 Lj0g3v0279809 Lj1g3v4931540 Lj2g3v1836110 Lj0g3v0271779 Lj4g3v1603450 Lj0g3v0115469 Lj0g3v0188919 Lj1g3v2036410 Lj2g3v1015600 Lj5g3v2216120
Lj0g3v0276289 Lj4g3v0190020 Lj0g3v0268909 Lj0g3v0003729 Lj0g3v0227529 Lj1g3v0037770 Lj0g3v0079939 Lj4g3v2265160 Lj3g3v2479880 Lj4g3v3113470 Lj0g3v0239329 Lj0g3v0153149 Lj0g3v0032989 Lj1g3v4467960 Lj6g3v2044530 Lj3g3v1272300 Lj3g3v0937770 Lj0g3v0074969 Lj1g3v0261810 Lj1g3v4765200 Lj1g3v1090930 Lj1g3v4226700 Lj0g3v0004079 Lj0g3v0038839 Lj1g3v1134050
Lj3g3v0323470 Lj1g3v3646400 Lj1g3v0385500 Lj4g3v0336760 Lj0g3v0192829 Lj0g3v0206379 Lj1g3v4118220 Lj4g3v2214910 Lj0g3v0181289 Lj5g3v1517780 Lj5g3v0575450 Lj0g3v0054559 Lj2g3v0777130 Lj0g3v0284649 Lj0g3v0191889 Lj2g3v3224170 Lj1g3v3716450 Lj0g3v0242889 Lj6g3v1372000 Lj5g3v2057420 Lj0g3v0068459 Lj4g3v2603660 Lj2g3v1024250 Lj5g3v2302690 Lj4g3v2858430
